# Fatty acid biosynthesis - Chlamydia serpentis
KEGG pathway csee00061
Organism: Chlamydia serpentis (Prokaryotes > Bacteria > Chlamydiota > Chlamydia)
The steps and any description are KEGG's general ones. This genome's genes are matched to them by orthology.
Class: Metabolism > Lipid metabolism

Fatty acid biosynthesis, elongation (module M00083, complete in this genome)
1. Acetyl-[acyl-carrier protein] + Malonyl-[acyl-carrier protein] => Acetoacetyl-[acp]. Acetyl-[acyl-carrier protein] + Malonyl-[acyl-carrier protein] <=> Acetoacetyl-[acp] + CO2 + Acyl-carrier protein (R04355, EC 2.3.1.179). Catalysed by 3-oxoacyl-[acyl-carrier-protein] synthase II: fabF (C10C_0889).
2. Acetoacetyl-[acp] <=> (3R)-3-Hydroxybutanoyl-[acyl-carrier protein]. (3R)-3-Hydroxybutanoyl-[acyl-carrier protein] + NADP+ <=> Acetoacetyl-[acp] + NADPH + H+ (R04533, EC 1.1.1.100). Catalysed by 3-oxoacyl-[acyl-carrier protein] reductase: fabG (C10C_0266).
3. (3R)-3-Hydroxybutanoyl-[acyl-carrier protein] <=> But-2-enoyl-[acyl-carrier protein]. (3R)-3-Hydroxybutanoyl-[acyl-carrier protein] <=> But-2-enoyl-[acyl-carrier protein] + H2O (R04428, EC 4.2.1.59). Catalysed by 3-hydroxyacyl-[acyl-carrier-protein] dehydratase: fabZ (C10C_0615).
4. But-2-enoyl-[acyl-carrier protein] <=> Butyryl-[acp]. Butyryl-[acp] + NAD+ <=> But-2-enoyl-[acyl-carrier protein] + NADH + H+ (R04429, EC 1.3.1.9). Catalysed by enoyl-[acyl-carrier protein] reductase I: fabI (C10C_0370). Alternatively: Butyryl-[acp] + NADP+ <=> But-2-enoyl-[acyl-carrier protein] + NADPH + H+ (R04430, EC 1.3.1.10). Catalysed by enoyl-[acyl-carrier protein] reductase I: fabI.
5. Butyryl-[acp] + Malonyl-[acyl-carrier protein] => 3-Oxohexanoyl-[acp]. Butyryl-[acp] + Malonyl-[acyl-carrier protein] <=> 3-Oxohexanoyl-[acp] + CO2 + Acyl-carrier protein (R04952, EC 2.3.1.179). Catalysed by 3-oxoacyl-[acyl-carrier-protein] synthase II: fabF.
6. 3-Oxohexanoyl-[acp] <=> (3R)-3-Hydroxyhexanoyl-[acyl-carrier protein]. (3R)-3-Hydroxyhexanoyl-[acyl-carrier protein] + NADP+ <=> 3-Oxohexanoyl-[acp] + NADPH + H+ (R04953, EC 1.1.1.100). Catalysed by 3-oxoacyl-[acyl-carrier protein] reductase: fabG.
7. (3R)-3-Hydroxyhexanoyl-[acyl-carrier protein] <=> trans-Hex-2-enoyl-[acp]. (3R)-3-Hydroxyhexanoyl-[acyl-carrier protein] <=> trans-Hex-2-enoyl-[acp] + H2O (R04954, EC 4.2.1.59). Catalysed by 3-hydroxyacyl-[acyl-carrier-protein] dehydratase: fabZ.
8. trans-Hex-2-enoyl-[acp] <=> Hexanoyl-[acp]. Hexanoyl-[acp] + NAD+ <=> trans-Hex-2-enoyl-[acp] + NADH + H+ (R04955, EC 1.3.1.9). Catalysed by enoyl-[acyl-carrier protein] reductase I: fabI. Alternatively: Hexanoyl-[acp] + NADP+ <=> trans-Hex-2-enoyl-[acp] + NADPH + H+ (R04956, EC 1.3.1.10). Catalysed by enoyl-[acyl-carrier protein] reductase I: fabI.
9. Hexanoyl-[acp] + Malonyl-[acyl-carrier protein] => 3-Oxooctanoyl-[acp]. Hexanoyl-[acp] + Malonyl-[acyl-carrier protein] <=> 3-Oxooctanoyl-[acp] + CO2 + Acyl-carrier protein (R04957, EC 2.3.1.179). Catalysed by 3-oxoacyl-[acyl-carrier-protein] synthase II: fabF.
10. 3-Oxooctanoyl-[acp] <=> (3R)-3-Hydroxyoctanoyl-[acyl-carrier protein]. (3R)-3-Hydroxyoctanoyl-[acyl-carrier protein] + NADP+ <=> 3-Oxooctanoyl-[acp] + NADPH + H+ (R04536, EC 1.1.1.100). Catalysed by 3-oxoacyl-[acyl-carrier protein] reductase: fabG.
11. (3R)-3-Hydroxyoctanoyl-[acyl-carrier protein] <=> trans-Oct-2-enoyl-[acp]. (3R)-3-Hydroxyoctanoyl-[acyl-carrier protein] <=> trans-Oct-2-enoyl-[acp] + H2O (R04537, EC 4.2.1.59). Catalysed by 3-hydroxyacyl-[acyl-carrier-protein] dehydratase: fabZ.
12. trans-Oct-2-enoyl-[acp] <=> Octanoyl-[acp]. Octanoyl-[acp] + NAD+ <=> trans-Oct-2-enoyl-[acp] + NADH + H+ (R04958, EC 1.3.1.9). Catalysed by enoyl-[acyl-carrier protein] reductase I: fabI. Alternatively: Octanoyl-[acp] + NADP+ <=> trans-Oct-2-enoyl-[acp] + NADPH + H+ (R04959, EC 1.3.1.10). Catalysed by enoyl-[acyl-carrier protein] reductase I: fabI.
13. Octanoyl-[acp] + Malonyl-[acyl-carrier protein] => 3-Oxodecanoyl-[acp]. Octanoyl-[acp] + Malonyl-[acyl-carrier protein] <=> 3-Oxodecanoyl-[acp] + CO2 + Acyl-carrier protein (R04960, EC 2.3.1.179). Catalysed by 3-oxoacyl-[acyl-carrier-protein] synthase II: fabF.
14. 3-Oxodecanoyl-[acp] <=> (3R)-3-Hydroxydecanoyl-[acyl-carrier protein]. (3R)-3-Hydroxydecanoyl-[acyl-carrier protein] + NADP+ <=> 3-Oxodecanoyl-[acp] + NADPH (R04534, EC 1.1.1.100). Catalysed by 3-oxoacyl-[acyl-carrier protein] reductase: fabG.
15. (3R)-3-Hydroxydecanoyl-[acyl-carrier protein] <=> trans-Dec-2-enoyl-[acp]. (3R)-3-Hydroxydecanoyl-[acyl-carrier protein] <=> trans-Dec-2-enoyl-[acp] + H2O (R04535, EC 4.2.1.59). Catalysed by 3-hydroxyacyl-[acyl-carrier-protein] dehydratase: fabZ.
16. trans-Dec-2-enoyl-[acp] <=> Decanoyl-[acp]. Decanoyl-[acp] + NAD+ <=> trans-Dec-2-enoyl-[acp] + NADH + H+ (R04961, EC 1.3.1.9). Catalysed by enoyl-[acyl-carrier protein] reductase I: fabI. Alternatively: Decanoyl-[acp] + NADP+ <=> trans-Dec-2-enoyl-[acp] + NADPH + H+ (R04962, EC 1.3.1.10). Catalysed by enoyl-[acyl-carrier protein] reductase I: fabI.
17. Decanoyl-[acp] + Malonyl-[acyl-carrier protein] => 3-Oxododecanoyl-[acp]. Decanoyl-[acp] + Malonyl-[acyl-carrier protein] <=> 3-Oxododecanoyl-[acp] + CO2 + Acyl-carrier protein (R04963, EC 2.3.1.179). Catalysed by 3-oxoacyl-[acyl-carrier-protein] synthase II: fabF.
18. 3-Oxododecanoyl-[acp] <=> (3R)-3-Hydroxydodecanoyl-[acyl-carrier protein]. (3R)-3-Hydroxydodecanoyl-[acyl-carrier protein] + NADP+ <=> 3-Oxododecanoyl-[acp] + NADPH + H+ (R04964, EC 1.1.1.100). Catalysed by 3-oxoacyl-[acyl-carrier protein] reductase: fabG.
19. (3R)-3-Hydroxydodecanoyl-[acyl-carrier protein] <=> trans-Dodec-2-enoyl-[acp]. (3R)-3-Hydroxydodecanoyl-[acyl-carrier protein] <=> trans-Dodec-2-enoyl-[acp] + H2O (R04965, EC 4.2.1.59). Catalysed by 3-hydroxyacyl-[acyl-carrier-protein] dehydratase: fabZ.
20. trans-Dodec-2-enoyl-[acp] <=> Dodecanoyl-[acyl-carrier protein]. Dodecanoyl-[acyl-carrier protein] + NAD+ <=> trans-Dodec-2-enoyl-[acp] + NADH + H+ (R04724, EC 1.3.1.9). Catalysed by enoyl-[acyl-carrier protein] reductase I: fabI. Alternatively: Dodecanoyl-[acyl-carrier protein] + NADP+ <=> trans-Dodec-2-enoyl-[acp] + NADPH + H+ (R04725, EC 1.3.1.10). Catalysed by enoyl-[acyl-carrier protein] reductase I: fabI.
21. Dodecanoyl-[acyl-carrier protein] + Malonyl-[acyl-carrier protein] => 3-Oxotetradecanoyl-[acp]. Dodecanoyl-[acyl-carrier protein] + Malonyl-[acyl-carrier protein] <=> 3-Oxotetradecanoyl-[acp] + CO2 + Acyl-carrier protein (R04726, EC 2.3.1.179). Catalysed by 3-oxoacyl-[acyl-carrier-protein] synthase II: fabF.
22. 3-Oxotetradecanoyl-[acp] <=> (3R)-3-Hydroxytetradecanoyl-[acyl-carrier protein]. (3R)-3-Hydroxytetradecanoyl-[acyl-carrier protein] + NADP+ <=> 3-Oxotetradecanoyl-[acp] + NADPH + H+ (R04566, EC 1.1.1.100). Catalysed by 3-oxoacyl-[acyl-carrier protein] reductase: fabG.
23. (3R)-3-Hydroxytetradecanoyl-[acyl-carrier protein] <=> trans-Tetradec-2-enoyl-[acp]. (3R)-3-Hydroxytetradecanoyl-[acyl-carrier protein] <=> trans-Tetradec-2-enoyl-[acp] + H2O (R04568, EC 4.2.1.59). Catalysed by 3-hydroxyacyl-[acyl-carrier-protein] dehydratase: fabZ.
24. trans-Tetradec-2-enoyl-[acp] <=> Tetradecanoyl-[acp]. Tetradecanoyl-[acp] + NAD+ <=> trans-Tetradec-2-enoyl-[acp] + NADH + H+ (R04966, EC 1.3.1.9). Catalysed by enoyl-[acyl-carrier protein] reductase I: fabI. Alternatively: Tetradecanoyl-[acp] + NADP+ <=> trans-Tetradec-2-enoyl-[acp] + NADPH + H+ (R04967, EC 1.3.1.10). Catalysed by enoyl-[acyl-carrier protein] reductase I: fabI.
25. Tetradecanoyl-[acp] + Malonyl-[acyl-carrier protein] => 3-Oxohexadecanoyl-[acp]. Tetradecanoyl-[acp] + Malonyl-[acyl-carrier protein] <=> 3-Oxohexadecanoyl-[acp] + CO2 + Acyl-carrier protein (R04968, EC 2.3.1.179). Catalysed by 3-oxoacyl-[acyl-carrier-protein] synthase II: fabF.
26. 3-Oxohexadecanoyl-[acp] <=> (3R)-3-Hydroxypalmitoyl-[acyl-carrier protein]. (3R)-3-Hydroxypalmitoyl-[acyl-carrier protein] + NADP+ <=> 3-Oxohexadecanoyl-[acp] + NADPH + H+ (R04543, EC 1.1.1.100). Catalysed by 3-oxoacyl-[acyl-carrier protein] reductase: fabG.
27. (3R)-3-Hydroxypalmitoyl-[acyl-carrier protein] <=> trans-Hexadec-2-enoyl-[acp]. (3R)-3-Hydroxypalmitoyl-[acyl-carrier protein] <=> trans-Hexadec-2-enoyl-[acp] + H2O (R04544, EC 4.2.1.59). Catalysed by 3-hydroxyacyl-[acyl-carrier-protein] dehydratase: fabZ.
28. trans-Hexadec-2-enoyl-[acp] <=> Hexadecanoyl-[acp]. Hexadecanoyl-[acp] + NAD+ <=> trans-Hexadec-2-enoyl-[acp] + NADH + H+ (R04969, EC 1.3.1.9). Catalysed by enoyl-[acyl-carrier protein] reductase I: fabI. Alternatively: Hexadecanoyl-[acp] + NADP+ <=> trans-Hexadec-2-enoyl-[acp] + NADPH + H+ (R04970, EC 1.3.1.10). Catalysed by enoyl-[acyl-carrier protein] reductase I: fabI.

Fatty acid biosynthesis, initiation (module M00082, complete in this genome)
1. Acetyl-CoA <=> Malonyl-CoA. ATP + Acetyl-CoA + HCO3- <=> ADP + Orthophosphate + Malonyl-CoA (R00742, EC 6.4.1.2). Catalysed by acetyl-CoA carboxylase, biotin carboxylase subunit: accC (C10C_0156); acetyl-CoA carboxylase carboxyl transferase subunit alpha: accA (C10C_0378); acetyl-CoA carboxylase carboxyl transferase subunit beta: accD (C10C_0038); acetyl-CoA carboxylase biotin carboxyl carrier protein: accB (C10C_0157).
2. Malonyl-CoA => Malonyl-[acyl-carrier protein]. Malonyl-CoA + Acyl-carrier protein <=> CoA + Malonyl-[acyl-carrier protein] (R01626, EC 2.3.1.39). Catalysed by [acyl-carrier-protein] S-malonyltransferase: fabD (C10C_0267).
3. From the substrate of step 1: Acetyl-CoA => Acetyl-[acyl-carrier protein]. Reaction R01624. No gene is listed for this step.
4. Acetyl-[acyl-carrier protein] + Malonyl-[acyl-carrier protein] => Acetoacetyl-[acp]. Reaction R04355 (fabF), as in step 1 of module M00083.
Alternative to steps 3-4: Acetyl-CoA + Malonyl-[acyl-carrier protein] => Acetoacetyl-[acp]. Acetyl-CoA + Malonyl-[acyl-carrier protein] <=> Acetoacetyl-[acp] + CoA + CO2 (R10707, EC 2.3.1.180). Catalysed by 3-oxoacyl-[acyl-carrier-protein] synthase III: fabH (C10C_0268).

Further reactions
Acyl-[acyl-carrier protein] + Malonyl-[acyl-carrier protein] => 3-Oxoacyl-[acyl-carrier protein]. Acyl-[acyl-carrier protein] + Malonyl-[acyl-carrier protein] <=> 3-Oxoacyl-[acyl-carrier protein] + CO2 + Acyl-carrier protein (R02768, EC 2.3.1.179). Catalysed by 3-oxoacyl-[acyl-carrier-protein] synthase II: fabF.
3-Oxoacyl-[acyl-carrier protein] <=> (3R)-3-Hydroxyacyl-[acyl-carrier protein]. (3R)-3-Hydroxyacyl-[acyl-carrier protein] + NADP+ <=> 3-Oxoacyl-[acyl-carrier protein] + NADPH + H+ (R02767, EC 1.1.1.100). Catalysed by 3-oxoacyl-[acyl-carrier protein] reductase: fabG.
(3R)-3-Hydroxyacyl-[acyl-carrier protein] <=> trans-2,3-Dehydroacyl-[acyl-carrier protein]. (3R)-3-Hydroxyacyl-[acyl-carrier protein] <=> trans-2,3-Dehydroacyl-[acyl-carrier protein] + H2O (R10208, EC 4.2.1.59). Catalysed by 3-hydroxyacyl-[acyl-carrier-protein] dehydratase: fabZ.
trans-2,3-Dehydroacyl-[acyl-carrier protein] <=> Acyl-[acyl-carrier protein]. Acyl-[acyl-carrier protein] + NAD+ <=> trans-2,3-Dehydroacyl-[acyl-carrier protein] + NADH + H+ (R01403, EC 1.3.1.9). Catalysed by enoyl-[acyl-carrier protein] reductase I: fabI.
trans-2,3-Dehydroacyl-[acyl-carrier protein] <=> Acyl-[acyl-carrier protein]. Acyl-[acyl-carrier protein] + NADP+ <=> trans-2,3-Dehydroacyl-[acyl-carrier protein] + NADPH + H+ (R01404, EC 1.3.1.10). Catalysed by enoyl-[acyl-carrier protein] reductase I: fabI.
Hexadecanoyl-[acp] + Malonyl-[acyl-carrier protein] => 3-Oxostearoyl-[acp]. Hexadecanoyl-[acp] + Malonyl-[acyl-carrier protein] <=> 3-Oxostearoyl-[acp] + Acyl-carrier protein + CO2 (R07762, EC 2.3.1.179). Catalysed by 3-oxoacyl-[acyl-carrier-protein] synthase II: fabF.
3-Oxostearoyl-[acp] <=> (3R)-3-Hydroxyoctadecanoyl-[acyl-carrier protein]. 3-Oxostearoyl-[acp] + NADPH + H+ <=> (3R)-3-Hydroxyoctadecanoyl-[acyl-carrier protein] + NADP+ (R07763, EC 1.1.1.100). Catalysed by 3-oxoacyl-[acyl-carrier protein] reductase: fabG.
(3R)-3-Hydroxyoctadecanoyl-[acyl-carrier protein] <=> (2E)-Octadecenoyl-[acp]. (3R)-3-Hydroxyoctadecanoyl-[acyl-carrier protein] <=> (2E)-Octadecenoyl-[acp] + H2O (R07764, EC 2.3.1.-, 4.2.1.-). Catalysed by 3-hydroxyacyl-[acyl-carrier-protein] dehydratase: fabZ.
(2E)-Octadecenoyl-[acp] <=> Octadecanoyl-[acyl-carrier protein]. (2E)-Octadecenoyl-[acp] + NADH + H+ <=> Octadecanoyl-[acyl-carrier protein] + NAD+ (R07765, EC 1.3.1.9). Catalysed by enoyl-[acyl-carrier protein] reductase I: fabI.

Compounds on the reference map, across all species
Acetyl-CoA; Malonyl-CoA; Palmitoyl-CoA; Acyl-[acyl-carrier protein]; Acyl-carrier protein; Hexadecanoic acid; Malonate; Long-chain fatty acid; 3-Oxoacyl-[acyl-carrier protein]; trans-2,3-Dehydroacyl-[acyl-carrier protein]; (9Z)-Octadecenoic acid; Oleoyl-[acyl-carrier protein]; Malonyl-[acyl-carrier protein]; (3R)-3-Hydroxyacyl-[acyl-carrier protein]; Octadecanoic acid; Decanoic acid; Dodecanoic acid; Long-chain acyl-CoA; Acetyl-[acyl-carrier protein]; Octadecanoyl-[acyl-carrier protein]; cis-Dec-3-enoyl-[acp]; But-2-enoyl-[acyl-carrier protein]; (3R)-3-Hydroxybutanoyl-[acyl-carrier protein]; (3R)-3-Hydroxydecanoyl-[acyl-carrier protein]; (3R)-3-Hydroxyoctanoyl-[acyl-carrier protein]; (3R)-3-Hydroxypalmitoyl-[acyl-carrier protein]; (3R)-3-Hydroxytetradecanoyl-[acyl-carrier protein]; Dodecanoyl-[acyl-carrier protein]; Acetoacetyl-[acp]; Butyryl-[acp]; 3-Oxohexanoyl-[acp]; (3R)-3-Hydroxyhexanoyl-[acyl-carrier protein]; trans-Hex-2-enoyl-[acp]; Hexanoyl-[acp]; 3-Oxooctanoyl-[acp]; trans-Oct-2-enoyl-[acp]; Octanoyl-[acp]; 3-Oxodecanoyl-[acp]; trans-Dec-2-enoyl-[acp]; Decanoyl-[acp]; 3-Oxododecanoyl-[acp]; (3R)-3-Hydroxydodecanoyl-[acyl-carrier protein]; trans-Dodec-2-enoyl-[acp]; 3-Oxotetradecanoyl-[acp]; trans-Tetradec-2-enoyl-[acp]; Tetradecanoyl-[acp]; 3-Oxohexadecanoyl-[acp]; trans-Hexadec-2-enoyl-[acp]; Hexadecanoyl-[acp]; Octanoic acid; Tetradecanoic acid; (9Z)-Hexadecenoic acid; 3-Oxostearoyl-[acp]; (3R)-3-Hydroxyoctadecanoyl-[acyl-carrier protein]; (2E)-Octadecenoyl-[acp]; Hexadecenoyl-[acyl-carrier protein]; Long-chain acyl-[acyl-carrier protein]; n-7 Unsaturated acyl-[acyl-carrier protein]

Modules complete in this genome
Fatty acid biosynthesis, initiation (M00082)
Fatty acid biosynthesis, elongation (M00083)

Related pathways
Citrate cycle (TCA cycle); Glycerolipid metabolism; Glycerophospholipid metabolism; Pyruvate metabolism; Lipoic acid metabolism
